L-serine biosynthesis in Phycisphaera mikurensis NBRC 102666

Class: Amino-acid biosynthesis. Proteins placed by automatic annotation (unreviewed entries).

Sub-pathway: L-serine from 3-phospho-D-glycerate
Step 1 of 3: phosphoglycerate dehydrogenase (EC 1.1.1.95); 2-oxoglutarate reductase (EC 1.1.1.399). Genes: serA (PSMK_05920, I0IBW3)
  (2R)-3-phosphoglycerate + NAD(+) = 3-phosphooxypyruvate + NADH + H(+) [RHEA:12641]
  (R)-2-hydroxyglutarate + NAD(+) = 2-oxoglutarate + NADH + H(+) [RHEA:49612]
Step 2 of 3: phosphoserine transaminase (EC 2.6.1.52). Genes: serC (PSMK_19300, I0IFQ1)
  O-phospho-L-serine + 2-oxoglutarate = 3-phosphooxypyruvate + L-glutamate [RHEA:14329]
  4-(phosphooxy)-L-threonine + 2-oxoglutarate = (R)-3-hydroxy-2-oxo-4-phosphooxybutanoate + L-glutamate [RHEA:16573]
